Pathway: Fatty acid biosynthesis - Mycolicibacterium rufum
KEGG pathway mrf00061
Organism: Mycolicibacterium rufum (Prokaryotes > Bacteria > Actinomycetota > Mycolicibacterium)
Genes are placed on KEGG's reference pathway by orthology. The organism may not use every step.
Class: Metabolism > Lipid metabolism

[Fatty acid biosynthesis, elongation (module M00083, complete in this genome)]
1) Acetyl-[acyl-carrier protein] + Malonyl-[acyl-carrier protein] => Acetoacetyl-[acp]. Acetyl-[acyl-carrier protein] + Malonyl-[acyl-carrier protein] <=> Acetoacetyl-[acp] + CO2 + Acyl-carrier protein (R04355, EC 2.3.1.179, 2.3.1.-). Catalysed by 3-oxoacyl-[acyl-carrier-protein] synthase II: MJO55_07100; fatty acid synthase, bacteria type: MJO55_18620.
2) Acetoacetyl-[acp] <=> (3R)-3-Hydroxybutanoyl-[acyl-carrier protein]. (3R)-3-Hydroxybutanoyl-[acyl-carrier protein] + NADP+ <=> Acetoacetyl-[acp] + NADPH + H+ (R04533, EC 1.1.1.100, 2.3.1.-). Catalysed by 3-oxoacyl-[acyl-carrier protein] reductase: MJO55_24055, fabG (MJO55_25405), MJO55_01235, MJO55_06795, fabG (MJO55_09020), MJO55_15085, MJO55_19110, MJO55_27190; fatty acid synthase, bacteria type: MJO55_18620.
3) (3R)-3-Hydroxybutanoyl-[acyl-carrier protein] <=> But-2-enoyl-[acyl-carrier protein]. (3R)-3-Hydroxybutanoyl-[acyl-carrier protein] <=> But-2-enoyl-[acyl-carrier protein] + H2O (R04428, EC 2.3.1.-). Catalysed by fatty acid synthase, bacteria type: MJO55_18620.
4) But-2-enoyl-[acyl-carrier protein] <=> Butyryl-[acp]. Butyryl-[acp] + NAD+ <=> But-2-enoyl-[acyl-carrier protein] + NADH + H+ (R04429, EC 2.3.1.-). Catalysed by fatty acid synthase, bacteria type: MJO55_18620.
5) Butyryl-[acp] + Malonyl-[acyl-carrier protein] => 3-Oxohexanoyl-[acp]. Butyryl-[acp] + Malonyl-[acyl-carrier protein] <=> 3-Oxohexanoyl-[acp] + CO2 + Acyl-carrier protein (R04952, EC 2.3.1.179, 2.3.1.-). Catalysed by 3-oxoacyl-[acyl-carrier-protein] synthase II: MJO55_07100; fatty acid synthase, bacteria type: MJO55_18620.
6) 3-Oxohexanoyl-[acp] <=> (3R)-3-Hydroxyhexanoyl-[acyl-carrier protein]. (3R)-3-Hydroxyhexanoyl-[acyl-carrier protein] + NADP+ <=> 3-Oxohexanoyl-[acp] + NADPH + H+ (R04953, EC 1.1.1.100, 2.3.1.-). Catalysed by 3-oxoacyl-[acyl-carrier protein] reductase: MJO55_24055, fabG, MJO55_01235, MJO55_06795, MJO55_15085, MJO55_19110, MJO55_27190; fatty acid synthase, bacteria type: MJO55_18620.
7) (3R)-3-Hydroxyhexanoyl-[acyl-carrier protein] <=> trans-Hex-2-enoyl-[acp]. (3R)-3-Hydroxyhexanoyl-[acyl-carrier protein] <=> trans-Hex-2-enoyl-[acp] + H2O (R04954, EC 2.3.1.-). Catalysed by fatty acid synthase, bacteria type: MJO55_18620.
8) trans-Hex-2-enoyl-[acp] <=> Hexanoyl-[acp]. Hexanoyl-[acp] + NAD+ <=> trans-Hex-2-enoyl-[acp] + NADH + H+ (R04955, EC 2.3.1.-). Catalysed by fatty acid synthase, bacteria type: MJO55_18620.
9) Hexanoyl-[acp] + Malonyl-[acyl-carrier protein] => 3-Oxooctanoyl-[acp]. Hexanoyl-[acp] + Malonyl-[acyl-carrier protein] <=> 3-Oxooctanoyl-[acp] + CO2 + Acyl-carrier protein (R04957, EC 2.3.1.179, 2.3.1.-). Catalysed by 3-oxoacyl-[acyl-carrier-protein] synthase II: MJO55_07100; fatty acid synthase, bacteria type: MJO55_18620.
10) 3-Oxooctanoyl-[acp] <=> (3R)-3-Hydroxyoctanoyl-[acyl-carrier protein]. (3R)-3-Hydroxyoctanoyl-[acyl-carrier protein] + NADP+ <=> 3-Oxooctanoyl-[acp] + NADPH + H+ (R04536, EC 1.1.1.100, 2.3.1.-). Catalysed by 3-oxoacyl-[acyl-carrier protein] reductase: MJO55_24055, fabG, MJO55_01235, MJO55_06795, MJO55_15085, MJO55_19110, MJO55_27190; fatty acid synthase, bacteria type: MJO55_18620.
11) (3R)-3-Hydroxyoctanoyl-[acyl-carrier protein] <=> trans-Oct-2-enoyl-[acp]. (3R)-3-Hydroxyoctanoyl-[acyl-carrier protein] <=> trans-Oct-2-enoyl-[acp] + H2O (R04537, EC 2.3.1.-). Catalysed by fatty acid synthase, bacteria type: MJO55_18620.
12) trans-Oct-2-enoyl-[acp] <=> Octanoyl-[acp]. Octanoyl-[acp] + NAD+ <=> trans-Oct-2-enoyl-[acp] + NADH + H+ (R04958, EC 2.3.1.-). Catalysed by fatty acid synthase, bacteria type: MJO55_18620.
13) Octanoyl-[acp] + Malonyl-[acyl-carrier protein] => 3-Oxodecanoyl-[acp]. Octanoyl-[acp] + Malonyl-[acyl-carrier protein] <=> 3-Oxodecanoyl-[acp] + CO2 + Acyl-carrier protein (R04960, EC 2.3.1.179, 2.3.1.-). Catalysed by 3-oxoacyl-[acyl-carrier-protein] synthase II: MJO55_07100; fatty acid synthase, bacteria type: MJO55_18620.
14) 3-Oxodecanoyl-[acp] <=> (3R)-3-Hydroxydecanoyl-[acyl-carrier protein]. (3R)-3-Hydroxydecanoyl-[acyl-carrier protein] + NADP+ <=> 3-Oxodecanoyl-[acp] + NADPH (R04534, EC 1.1.1.100, 2.3.1.-). Catalysed by 3-oxoacyl-[acyl-carrier protein] reductase: MJO55_24055, fabG, MJO55_01235, MJO55_06795, MJO55_15085, MJO55_19110, MJO55_27190; fatty acid synthase, bacteria type: MJO55_18620.
15) (3R)-3-Hydroxydecanoyl-[acyl-carrier protein] <=> trans-Dec-2-enoyl-[acp]. (3R)-3-Hydroxydecanoyl-[acyl-carrier protein] <=> trans-Dec-2-enoyl-[acp] + H2O (R04535, EC 2.3.1.-). Catalysed by fatty acid synthase, bacteria type: MJO55_18620.
16) trans-Dec-2-enoyl-[acp] <=> Decanoyl-[acp]. Decanoyl-[acp] + NAD+ <=> trans-Dec-2-enoyl-[acp] + NADH + H+ (R04961, EC 2.3.1.-). Catalysed by fatty acid synthase, bacteria type: MJO55_18620.
17) Decanoyl-[acp] + Malonyl-[acyl-carrier protein] => 3-Oxododecanoyl-[acp]. Decanoyl-[acp] + Malonyl-[acyl-carrier protein] <=> 3-Oxododecanoyl-[acp] + CO2 + Acyl-carrier protein (R04963, EC 2.3.1.179, 2.3.1.-). Catalysed by 3-oxoacyl-[acyl-carrier-protein] synthase II: MJO55_07100; fatty acid synthase, bacteria type: MJO55_18620.
18) 3-Oxododecanoyl-[acp] <=> (3R)-3-Hydroxydodecanoyl-[acyl-carrier protein]. (3R)-3-Hydroxydodecanoyl-[acyl-carrier protein] + NADP+ <=> 3-Oxododecanoyl-[acp] + NADPH + H+ (R04964, EC 1.1.1.100, 2.3.1.-). Catalysed by 3-oxoacyl-[acyl-carrier protein] reductase: MJO55_24055, fabG, MJO55_01235, MJO55_06795, MJO55_15085, MJO55_19110, MJO55_27190; fatty acid synthase, bacteria type: MJO55_18620.
19) (3R)-3-Hydroxydodecanoyl-[acyl-carrier protein] <=> trans-Dodec-2-enoyl-[acp]. (3R)-3-Hydroxydodecanoyl-[acyl-carrier protein] <=> trans-Dodec-2-enoyl-[acp] + H2O (R04965, EC 2.3.1.-). Catalysed by fatty acid synthase, bacteria type: MJO55_18620.
20) trans-Dodec-2-enoyl-[acp] <=> Dodecanoyl-[acyl-carrier protein]. Dodecanoyl-[acyl-carrier protein] + NAD+ <=> trans-Dodec-2-enoyl-[acp] + NADH + H+ (R04724, EC 2.3.1.-). Catalysed by fatty acid synthase, bacteria type: MJO55_18620.
21) Dodecanoyl-[acyl-carrier protein] + Malonyl-[acyl-carrier protein] => 3-Oxotetradecanoyl-[acp]. Dodecanoyl-[acyl-carrier protein] + Malonyl-[acyl-carrier protein] <=> 3-Oxotetradecanoyl-[acp] + CO2 + Acyl-carrier protein (R04726, EC 2.3.1.179, 2.3.1.-). Catalysed by 3-oxoacyl-[acyl-carrier-protein] synthase II: MJO55_07100; fatty acid synthase, bacteria type: MJO55_18620.
22) 3-Oxotetradecanoyl-[acp] <=> (3R)-3-Hydroxytetradecanoyl-[acyl-carrier protein]. (3R)-3-Hydroxytetradecanoyl-[acyl-carrier protein] + NADP+ <=> 3-Oxotetradecanoyl-[acp] + NADPH + H+ (R04566, EC 1.1.1.100, 2.3.1.-). Catalysed by 3-oxoacyl-[acyl-carrier protein] reductase: MJO55_24055, fabG, MJO55_01235, MJO55_06795, MJO55_15085, MJO55_19110, MJO55_27190; fatty acid synthase, bacteria type: MJO55_18620.
23) (3R)-3-Hydroxytetradecanoyl-[acyl-carrier protein] <=> trans-Tetradec-2-enoyl-[acp]. (3R)-3-Hydroxytetradecanoyl-[acyl-carrier protein] <=> trans-Tetradec-2-enoyl-[acp] + H2O (R04568, EC 2.3.1.-). Catalysed by fatty acid synthase, bacteria type: MJO55_18620.
24) trans-Tetradec-2-enoyl-[acp] <=> Tetradecanoyl-[acp]. Tetradecanoyl-[acp] + NAD+ <=> trans-Tetradec-2-enoyl-[acp] + NADH + H+ (R04966, EC 2.3.1.-). Catalysed by fatty acid synthase, bacteria type: MJO55_18620.
25) Tetradecanoyl-[acp] + Malonyl-[acyl-carrier protein] => 3-Oxohexadecanoyl-[acp]. Tetradecanoyl-[acp] + Malonyl-[acyl-carrier protein] <=> 3-Oxohexadecanoyl-[acp] + CO2 + Acyl-carrier protein (R04968, EC 2.3.1.179, 2.3.1.-). Catalysed by 3-oxoacyl-[acyl-carrier-protein] synthase II: MJO55_07100; fatty acid synthase, bacteria type: MJO55_18620.
26) 3-Oxohexadecanoyl-[acp] <=> (3R)-3-Hydroxypalmitoyl-[acyl-carrier protein]. (3R)-3-Hydroxypalmitoyl-[acyl-carrier protein] + NADP+ <=> 3-Oxohexadecanoyl-[acp] + NADPH + H+ (R04543, EC 1.1.1.100, 2.3.1.-). Catalysed by 3-oxoacyl-[acyl-carrier protein] reductase: MJO55_24055, fabG, MJO55_01235, MJO55_06795, MJO55_15085, MJO55_19110, MJO55_27190; fatty acid synthase, bacteria type: MJO55_18620.
27) (3R)-3-Hydroxypalmitoyl-[acyl-carrier protein] <=> trans-Hexadec-2-enoyl-[acp]. (3R)-3-Hydroxypalmitoyl-[acyl-carrier protein] <=> trans-Hexadec-2-enoyl-[acp] + H2O (R04544, EC 2.3.1.-). Catalysed by fatty acid synthase, bacteria type: MJO55_18620.
28) trans-Hexadec-2-enoyl-[acp] <=> Hexadecanoyl-[acp]. Hexadecanoyl-[acp] + NAD+ <=> trans-Hexadec-2-enoyl-[acp] + NADH + H+ (R04969, EC 2.3.1.-). Catalysed by fatty acid synthase, bacteria type: MJO55_18620.

[Fatty acid biosynthesis, initiation (module M00082, complete in this genome)]
1) Acetyl-CoA <=> Malonyl-CoA. ATP + Acetyl-CoA + HCO3- <=> ADP + Orthophosphate + Malonyl-CoA (R00742, EC 6.4.1.2). Catalysed by acetyl-CoA carboxylase biotin carboxyl carrier protein: MJO55_07690; acetyl-CoA/propionyl-CoA/long-chain acyl-CoA carboxylase, biotin carboxylase, biotin carboxyl carrier protein: MJO55_06995; acetyl-CoA/propionyl-CoA carboxylase carboxyl transferase subunit: MJO55_16910.
2) Malonyl-CoA => Malonyl-[acyl-carrier protein]. Malonyl-CoA + Acyl-carrier protein <=> CoA + Malonyl-[acyl-carrier protein] (R01626, EC 2.3.1.39, 2.3.1.-). Catalysed by [acyl-carrier-protein] S-malonyltransferase: MJO55_05115, MJO55_16890; fatty acid synthase, bacteria type: MJO55_18620.
3) From the substrate of step 1: Acetyl-CoA => Acetyl-[acyl-carrier protein]. Acetyl-CoA + Acyl-carrier protein <=> CoA + Acetyl-[acyl-carrier protein] (R01624, EC 2.3.1.-). Catalysed by fatty acid synthase, bacteria type: MJO55_18620.
4) Acetyl-[acyl-carrier protein] + Malonyl-[acyl-carrier protein] => Acetoacetyl-[acp]. Reaction R04355 (MJO55_07100, MJO55_18620), as in step 1 of module M00083.
- Alternative to steps 3-4: Acetyl-CoA + Malonyl-[acyl-carrier protein] => Acetoacetyl-[acp]. Acetyl-CoA + Malonyl-[acyl-carrier protein] <=> Acetoacetyl-[acp] + CoA + CO2 (R10707, EC 2.3.1.180). Catalysed by 3-oxoacyl-[acyl-carrier-protein] synthase III: MJO55_22635, MJO55_05565.

[Further reactions]
- Hexadecanoic acid => Palmitoyl-CoA. ATP + Hexadecanoic acid + CoA <=> AMP + Palmitoyl-CoA + Diphosphate (R01280, EC 6.2.1.3). Catalysed by long-chain-fatty-acid---CoA ligase: MJO55_06660, MJO55_16520, MJO55_19275.
- Acyl-[acyl-carrier protein] + Malonyl-[acyl-carrier protein] => 3-Oxoacyl-[acyl-carrier protein]. Acyl-[acyl-carrier protein] + Malonyl-[acyl-carrier protein] <=> 3-Oxoacyl-[acyl-carrier protein] + CO2 + Acyl-carrier protein (R02768, EC 2.3.1.179). Catalysed by 3-oxoacyl-[acyl-carrier-protein] synthase II: MJO55_07100.
- 3-Oxoacyl-[acyl-carrier protein] <=> (3R)-3-Hydroxyacyl-[acyl-carrier protein]. (3R)-3-Hydroxyacyl-[acyl-carrier protein] + NADP+ <=> 3-Oxoacyl-[acyl-carrier protein] + NADPH + H+ (R02767, EC 1.1.1.100). Catalysed by 3-oxoacyl-[acyl-carrier protein] reductase: MJO55_24055, fabG, MJO55_01235, MJO55_06795, MJO55_15085, MJO55_19110, MJO55_27190.
- Hexadecanoyl-[acp] + Malonyl-[acyl-carrier protein] => 3-Oxostearoyl-[acp]. Hexadecanoyl-[acp] + Malonyl-[acyl-carrier protein] <=> 3-Oxostearoyl-[acp] + Acyl-carrier protein + CO2 (R07762, EC 2.3.1.179, 2.3.1.-). Catalysed by 3-oxoacyl-[acyl-carrier-protein] synthase II: MJO55_07100; fatty acid synthase, bacteria type: MJO55_18620.
- 3-Oxostearoyl-[acp] <=> (3R)-3-Hydroxyoctadecanoyl-[acyl-carrier protein]. 3-Oxostearoyl-[acp] + NADPH + H+ <=> (3R)-3-Hydroxyoctadecanoyl-[acyl-carrier protein] + NADP+ (R07763, EC 1.1.1.100, 2.3.1.-). Catalysed by 3-oxoacyl-[acyl-carrier protein] reductase: MJO55_24055, fabG, MJO55_01235, MJO55_06795, MJO55_15085, MJO55_19110, MJO55_27190; fatty acid synthase, bacteria type: MJO55_18620.
- (3R)-3-Hydroxyoctadecanoyl-[acyl-carrier protein] <=> (2E)-Octadecenoyl-[acp]. (3R)-3-Hydroxyoctadecanoyl-[acyl-carrier protein] <=> (2E)-Octadecenoyl-[acp] + H2O (R07764, EC 2.3.1.-). Catalysed by fatty acid synthase, bacteria type: MJO55_18620.
- (2E)-Octadecenoyl-[acp] <=> Octadecanoyl-[acyl-carrier protein]. (2E)-Octadecenoyl-[acp] + NADH + H+ <=> Octadecanoyl-[acyl-carrier protein] + NAD+ (R07765, EC 2.3.1.-). Catalysed by fatty acid synthase, bacteria type: MJO55_18620.
- Octadecanoyl-[acyl-carrier protein] => Oleoyl-[acyl-carrier protein]. Octadecanoyl-[acyl-carrier protein] + 2 Reduced ferredoxin + Oxygen + 2 H+ <=> Oleoyl-[acyl-carrier protein] + 2 Oxidized ferredoxin + 2 H2O (R03370, EC 1.14.19.2). Catalysed by acyl-[acyl-carrier protein] desaturase: MJO55_23160; acyl-[acyl-carrier protein] desaturase: MJO55_21055.
- Hexadecanoyl-[acp] => Hexadecenoyl-[acyl-carrier protein]. Hexadecanoyl-[acp] + 2 Reduced ferredoxin + Oxygen + 2 H+ <=> Hexadecenoyl-[acyl-carrier protein] + 2 Oxidized ferredoxin + 2 H2O (R08161, EC 1.14.19.2). Catalysed by acyl-[acyl-carrier protein] desaturase: MJO55_23160; acyl-[acyl-carrier protein] desaturase: MJO55_21055.
- Hexadecanoyl-[acp] => Palmitoyl-CoA. Hexadecanoyl-[acp] + CoA <=> Palmitoyl-CoA + Acyl-carrier protein (R10700, EC 2.3.1.-). Catalysed by fatty acid synthase, bacteria type: MJO55_18620.
- Long-chain fatty acid => Long-chain acyl-CoA. ATP + Long-chain fatty acid + CoA <=> AMP + Diphosphate + Long-chain acyl-CoA (R00390, EC 6.2.1.3). Catalysed by long-chain-fatty-acid---CoA ligase: MJO55_06660, MJO55_16520, MJO55_19275.
- Malonyl-CoA + Acetyl-CoA => Long-chain acyl-CoA. Acetyl-CoA + n Malonyl-CoA + n NADPH + n NADH + 2n H+ <=> Long-chain acyl-CoA + n CoA + n CO2 + n NADP+ + n NAD+ + n H2O (R12328, EC 2.3.1.-). Catalysed by fatty acid synthase, bacteria type: MJO55_18620.

[Other genes on the map]
- MJO55_22640: acyl carrier protein [K02078]
- MJO55_05700: acyl carrier protein [K02078]
- acpM (MJO55_16895): meromycolate extension acyl carrier protein AcpM [K02078]

[Modules complete in this genome]
- beta-Oxidation, acyl-CoA synthesis (M00086)
- Fatty acid biosynthesis, initiation (M00082)
- Fatty acid biosynthesis, elongation (M00083)
